Organism: Roseateles saccharophilus. Proteins placed by automatic annotation (unreviewed entries).

Sub-pathway: sn-glycerol 3-phosphate from glycerol
Step 1 of 1: glycerol kinase (EC 2.7.1.30). Genes: glpK (EV671_100677, A0A4R3VAU2)
  glycerol + ATP = sn-glycerol 3-phosphate + ADP + H(+) [RHEA:21644]

Pathway: glycerol degradation via glycerol kinase pathway (polyol metabolism) in Roseateles saccharophilus.
